RNA polymerase - Cycloclasticus zancles
KEGG pathway cza03020
Organism: Cycloclasticus zancles (Prokaryotes > Bacteria > other Gammaproteobacteria > Cycloclasticus)
Projected from a reference pathway through KEGG orthologs, so not all of it need apply to this organism.
Class: Genetic Information Processing > Transcription

Genes:
* CYCME_0738: DNA-directed RNA polymerase, beta subunit/140 kD subunit [K03043; EC 2.7.7.6]
* CYCME_0739: DNA-directed RNA polymerase, beta' subunit/160 kD subunit [K03046; EC 2.7.7.6]
* rpoA (CYCME_0770): DNA-directed RNA polymerase subunit alpha [K03040; EC 2.7.7.6]
* rpoZ (CYCME_0622): DNA-directed RNA polymerase subunit omega [K03060; EC 2.7.7.6]
